L-lysine biosynthesis via DAP pathway in Heliorestis acidaminivorans

Class: Amino-acid biosynthesis. Proteins placed by automatic annotation (unreviewed entries).

Sub-pathway: (S)-tetrahydrodipicolinate from L-aspartate
Step 1 of 4: aspartate kinase (EC 2.7.2.4). Genes: F9B85_02785 (A0A6I0F716), dapG (F9B85_01210, A0A6I0F9X1)
  L-aspartate + ATP = 4-phospho-L-aspartate + ADP [RHEA:23776]
Step 2 of 4: aspartate-semialdehyde dehydrogenase (EC 1.2.1.11). Genes: asd (F9B85_01215, A0A6I0EX03)
  L-aspartate 4-semialdehyde + phosphate + NADP(+) = 4-phospho-L-aspartate + NADPH + H(+) [RHEA:24284]
Step 3 of 4: 4-hydroxy-tetrahydrodipicolinate synthase (EC 4.3.3.7). Genes: dapA (F9B85_01205, A0A6I0F675)
  L-aspartate 4-semialdehyde + pyruvate = (2S,4S)-4-hydroxy-2,3,4,5-tetrahydrodipicolinate + H2O + H(+) [RHEA:34171]
Step 4 of 4: 4-hydroxy-tetrahydrodipicolinate reductase (EC 1.17.1.8). Genes: dapB (F9B85_01230, A0A6I0F2Y0)
  (S)-2,3,4,5-tetrahydrodipicolinate + NAD(+) + H2O = (2S,4S)-4-hydroxy-2,3,4,5-tetrahydrodipicolinate + NADH + H(+) [RHEA:35323]
  (S)-2,3,4,5-tetrahydrodipicolinate + NADP(+) + H2O = (2S,4S)-4-hydroxy-2,3,4,5-tetrahydrodipicolinate + NADPH + H(+) [RHEA:35331]

Sub-pathway: DL-2,6-diaminopimelate from (S)-tetrahydrodipicolinate
Step 1 of 1: diaminopimelate dehydrogenase (EC 1.4.1.16). Genes: F9B85_05530 (A0A6I0F470)
  meso-2,6-diaminopimelate + NADP(+) + H2O = (S)-2-amino-6-oxoheptanedioate + NH4(+) + NADPH + H(+) [RHEA:13561]

Sub-pathway: LL-2,6-diaminopimelate from (S)-tetrahydrodipicolinate (aminotransferase route)
Step 1 of 1: LL-diaminopimelate aminotransferase (EC 2.6.1.83). Genes: dapL (F9B85_06495, A0A6I0ESP9)
  (2S,6S)-2,6-diaminopimelate + 2-oxoglutarate = (S)-2,3,4,5-tetrahydrodipicolinate + L-glutamate + H2O + H(+) [RHEA:23988]

Sub-pathway: DL-2,6-diaminopimelate from LL-2,6-diaminopimelate
Step 1 of 1: diaminopimelate epimerase (EC 5.1.1.7). Genes: dapF (F9B85_02015, A0A6I0F400)
  (2S,6S)-2,6-diaminopimelate = meso-2,6-diaminopimelate [RHEA:15393]

Sub-pathway: L-lysine from DL-2,6-diaminopimelate
Step 1 of 1: diaminopimelate decarboxylase (EC 4.1.1.20). Genes: lysA (F9B85_08090, A0A6I0F2B8)
  meso-2,6-diaminopimelate + H(+) = L-lysine + CO2 [RHEA:15101]
